AGORA2 Coprococcus comes ERR1022382: Methionine and cysteine metabolism
Organism: Coprococcus comes ERR1022382
17 reactions and 18 genes.

- S-Adenosyl-L-homocysteine + Water <-> Adenine + S-Ribosyl-L-homocysteine in the cytosol. S-adenosylhomocysteine nucleosidase reversible (EC 3.2.2.9), encoded by (ERR1022382.contigs.RAST.CDS.1337 or ERR1022382.contigs.RAST.CDS.431) and (ERR1022382.contigs.RAST.CDS.1337 or ERR1022382.contigs.RAST.CDS.431).
- S-Ribosyl-L-homocysteine -> 4,5-dihydroxy-2,3-pentanedione + L-homocysteine in the cytosol. S-ribosylhomocysteine cleavage enzyme (EC 4.4.1.21), encoded by ERR1022382.contigs.RAST.CDS.1760.
- O-Acetyl-L-homoserine + Reduced thioredoxin + thiosulfate(2-) <-> Acetate + proton + L-homocysteine + Sulfite + Oxidized thioredoxin in the cytosol. O-Acetyl-L-homoserine acetate-lyase (EC 2.5.1.49), encoded by ERR1022382.contigs.RAST.CDS.2899 or ERR1022382.contigs.RAST.CDS.2342.
- O-Acetyl-L-serine + Reduced thioredoxin + thiosulfate(2-) <-> Acetate + L-cysteine + proton + Sulfite + Oxidized thioredoxin in the cytosol. cysteine synthase (Thiosulfate) (EC 2.5.1.47), encoded by ERR1022382.contigs.RAST.CDS.2041 or ERR1022382.contigs.RAST.CDS.2415.
- L-cysteine + Water -> Hydrogen sulfide + Ammonium + Pyruvate in the cytosol. Cysteine Desulfhydrase (EC 4.4.1.1), encoded by ERR1022382.contigs.RAST.CDS.1499 or ERR1022382.contigs.RAST.CDS.2513.
- O-Acetyl-L-homoserine + Hydrogen sulfide -> Acetate + proton + L-homocysteine in the cytosol. O-acetylhomoserine (thiol)-lyase (EC 2.5.1.49), encoded by ERR1022382.contigs.RAST.CDS.2342 or ERR1022382.contigs.RAST.CDS.2899.
- 5-Methyltetrahydrofolate + L-homocysteine <-> proton + L-methionine + 5,6,7,8-Tetrahydrofolate in the cytosol. 5-MethyltetrahydrofolateL-homocysteine S-methyltransferase (EC 2.1.1.13), encoded by ERR1022382.contigs.RAST.CDS.1283 or ERR1022382.contigs.RAST.CDS.1284.
- ATP + Water + L-methionine -> S-Adenosyl-L-methionine + hydrogenphosphate + Diphosphate in the cytosol. Methionine Adenosyltransferase (EC 2.5.1.6), encoded by ERR1022382.contigs.RAST.CDS.217 or ERR1022382.contigs.RAST.CDS.2571.
- O-Acetyl-L-serine + Hydrogen sulfide -> Acetate + L-cysteine + proton in the cytosol. cysteine synthase (EC 2.5.1.47), encoded by ERR1022382.contigs.RAST.CDS.2041 or ERR1022382.contigs.RAST.CDS.2415.
- O-Acetyl-L-homoserine + L-cysteine -> Acetate + L-cystathionine + proton in the cytosol. O-Acetyl-L-homoserine succinate-lyase (adding cysteine) (EC 2.5.1.48), encoded by ERR1022382.contigs.RAST.CDS.2901.
- L-cystathionine + Water -> L-homocysteine + Ammonium + Pyruvate in the cytosol. cystathionine b-lyase (EC 4.4.1.8), encoded by ERR1022382.contigs.RAST.CDS.2513 or ERR1022382.contigs.RAST.CDS.1499.
- L-cysteine + O-Succinyl-L-homoserine <-> L-cystathionine + proton + Succinate in the cytosol. O-succinylhomoserine lyase reversible (EC 4.2.99.9), encoded by ERR1022382.contigs.RAST.CDS.2901.
- Hydrogen sulfide + O-Succinyl-L-homoserine -> proton + L-homocysteine + Succinate in the cytosol. O-succinylhomoserine lyase (H2S), irreversible (EC 4.2.99.9), encoded by ERR1022382.contigs.RAST.CDS.2342 or ERR1022382.contigs.RAST.CDS.2899.
- L-homoserine + Succinyl-CoA -> Coenzyme A + O-Succinyl-L-homoserine in the cytosol. homoserine O-succinyltransferase (EC 2.3.1.46), encoded by ERR1022382.contigs.RAST.CDS.826.
- Water + O-Succinyl-L-homoserine -> 2-Oxobutanoate + proton + Ammonium + Succinate in the cytosol. O-succinylhomoserine lyase (elimination), encoded by ERR1022382.contigs.RAST.CDS.2901.
- Acetyl-CoA + L-serine -> O-Acetyl-L-serine + Coenzyme A in the cytosol. Serine acetyltransferase (EC 2.3.1.30), encoded by ERR1022382.contigs.RAST.CDS.2063.
- L-serine -> Ammonium + Pyruvate in the cytosol. L-Serine Ammonia-Lyase Ec:4.3.1.17, encoded by ERR1022382.contigs.RAST.CDS.1141 and ERR1022382.contigs.RAST.CDS.1142.